A KEGG organism pathway
Organism: Lacticaseibacillus huelsenbergensis (Prokaryotes > Bacteria > Bacilli > Lacticaseibacillus)
Projected from a reference pathway through KEGG orthologs, so not all of it need apply to this organism.
Only part of this genome's gene assignments is listed here.

Reactions:
  dTDP-glucose => dTDP-4-oxo-6-deoxy-D-glucose. dTDP-glucose <=> dTDP-4-oxo-6-deoxy-D-glucose + H2O (R06513, EC 4.2.1.46). Catalysed by dTDP-glucose 4,6-dehydratase: rfbB (LHUE1_000161).

Name of this pathway: Acarbose and validamycin biosynthesis - Lacticaseibacillus huelsenbergensis
KEGG pathway lhn00525
Class: Metabolism > Biosynthesis of other secondary metabolites
